EMBL GEMs Vibrio tritonius JCM 16456: Carbohydrates and related molecules
Organism: Vibrio tritonius JCM 16456
12 reactions and 6 genes.
The model file names no subsystems; reactions are grouped by the subsystem or pathway that their identifiers have in BiGG, VMH, KEGG or MetaCyc, so a group may be only a fragment of its pathway.

1. Aldehyde dehydrogenase  propanal  NAD (ALDD3)
   H2O + Nicotinamide adenine dinucleotide + Propanal -> 2 H+ + Nicotinamide adenine dinucleotide - reduced + Propionate (n-C3:0)  (cytosol)
   Genes: WP_068713862.1

2. Aldehyde dehydrogenase  aminoacetaldehyde  NAD (ALDD31_1)
   H2O + Nicotinamide adenine dinucleotide + Aminoacetaldehyde -> Glycine + H+ + Nicotinamide adenine dinucleotide - reduced  (cytosol)
   Genes: WP_068713862.1

3. Beta glucosidase  cellobiose (BG_CELLB), EC 3.2.1.21, 3.2.1.74
   H2O + Cellobiose -> 2 D-Glucose  (extracellular space)
   Genes: WP_068713804.1

4. Beta glucosidase  methyl alpha D glucoside (BG_MADG), EC 3.2.1.21
   H2O + Alpha Methyl D glucoside -> D-Glucose + Methanol  (extracellular space)
   Genes: WP_068713804.1

5. Beta glucosidase (BG_MBDG), EC 3.2.1.21
   H2O + Beta Methylglucoside -> D-Glucose + Methanol  (extracellular space)
   Genes: WP_068713804.1

6. Galactarate dehydratase (GALCTD_1), EC 4.2.1.42
   D Galactarate -> H2O + 5 Dehydro 4 deoxy D glucarate  (cytosol)

7. 5 dehydro 4 deoxyglucarate aldolase (GLCRAL_1), EC 4.1.2.20
   5 Dehydro 4 deoxy D glucarate -> Pyruvate + 2 Hydroxy 3 oxopropanoate  (cytosol)

8. 2 hydroxy 3 oxopropionate reductase  NAD (HOXPRx), EC 1.1.1, 1.1.1.60
   (R)-Glycerate + Nicotinamide adenine dinucleotide <-> H+ + Nicotinamide adenine dinucleotide - reduced + 2 Hydroxy 3 oxopropanoate  (cytosol)
   Genes: WP_068716319.1

9. Gluconokinase (GNKr), EC 2.7.1.12
   ATP + D Gluconate -> 6-Phospho-D-gluconate + ADP + H+  (cytosol)

10. Methyl cis aconitase (MCA)
   2-Methylcitrate <-> Methylisocitrate  (cytosol)
   Genes: WP_068713600.1

11. B phosphoglucomutase (PGMT_B), EC 5.4.2.6
   Beta D glucose 6 phosphate <-> Beta D Glucose 1 phosphate  (cytosol)
   Genes: WP_068716893.1

12. Salicin 6 phosphate glucohydrolase (S6PG), EC 3.2.1.86
   H2O + Salicin 6-phosphate -> D-Glucose 6-phosphate + 2 Hydroxymethyl phenol  (cytosol)
   Genes: WP_068718142.1